# RNA biosynthesis > RNA polymerase II-dependent transcription > transcription initiation > TFIIh basal transcription factor complex > CAK kinase module

Organism: Lolium perenne
Source: MapMan bin assignment (PLAZA 5.0)

RNA biosynthesis > RNA polymerase II-dependent transcription > transcription initiation > TFIIh basal transcription factor complex > CAK kinase module > cyclin component (2):
- V3.Lp_chr4_0G28958
- V3.Lp_chr4_0G6046

RNA biosynthesis > RNA polymerase II-dependent transcription > transcription initiation > TFIIh basal transcription factor complex > CAK kinase module > scaffolding component TFB3 (1):
- V3.Lp_chr7_0.1G1330

Identifier: 15.3.3.5.2
Parent bin: RNA biosynthesis > RNA polymerase II-dependent transcription > transcription initiation > TFIIh basal transcription factor complex
Child terms with annotated genes: RNA biosynthesis > RNA polymerase II-dependent transcription > transcription initiation > TFIIh basal transcription factor complex > CAK kinase module > cyclin component (2); RNA biosynthesis > RNA polymerase II-dependent transcription > transcription initiation > TFIIh basal transcription factor complex > CAK kinase module > scaffolding component TFB3 (1)
